A KEGG organism pathway
Organism: Rhizobium rhododendri (Prokaryotes > Bacteria > Alphaproteobacteria > Rhizobium)
Genes are placed on KEGG's reference pathway by orthology. The organism may not use every step.
Only part of this genome's gene assignments is listed here.

[Reactions]
* epsilon-Caprolactone => 6-Hydroxyhexanoic acid. epsilon-Caprolactone + H2O <=> 6-Hydroxyhexanoic acid (R03751, EC 3.1.1.17). Catalysed by gluconolactonase: PR018_00910, PR018_18860, PR018_24630.
* 5-Carboxy-2-pentenoyl-CoA => (3S)-3-Hydroxyadipyl-CoA. 5-Carboxy-2-pentenoyl-CoA + H2O <=> (3S)-3-Hydroxyadipyl-CoA (R06942, EC 4.2.1.17). Catalysed by enoyl-CoA hydratase: PR018_17865; 3-hydroxyacyl-CoA dehydrogenase / enoyl-CoA hydratase / 3-hydroxybutyryl-CoA epimerase: PR018_00830.
* (3S)-3-Hydroxyadipyl-CoA => 3-Oxoadipyl-CoA. (3S)-3-Hydroxyadipyl-CoA + NAD+ <=> 3-Oxoadipyl-CoA + NADH + H+ (R06941, EC 1.1.1.35). Catalysed by 3-hydroxyacyl-CoA dehydrogenase / enoyl-CoA hydratase / 3-hydroxybutyryl-CoA epimerase: PR018_00830.
* Cyclohexyl isocyanide => N-Cyclohexylformamide. N-Cyclohexylformamide <=> Cyclohexyl isocyanide + H2O (R05771, EC 4.2.1.103). Catalysed by cyclohexyl-isocyanide hydratase: PR018_25085.

The pathway described above: Caprolactam degradation - Rhizobium rhododendri
KEGG pathway rrho00930
Class: Metabolism > Xenobiotics biodegradation and metabolism
